Organism: Glycine max
Source: MapMan bin assignment (MapMan store resource 533)

Genes assigned to this bin (2):
- LOC100775466 (phosphatidylinositol N-acetylglucosaminyltransferase subunit A)
- LOC100796055 (phosphatidylinositol N-acetylglucosaminyltransferase subunit A)

MapMan bin: Protein modification > lipidation > glycophosphatidylinositol (GPI) anchor addition > GPI pre-assembly > GPI N-acetylglucosamine transferase complex > component PIG-A
Identifier: 18.3.4.1.1.1
Parent bin: Protein modification > lipidation > glycophosphatidylinositol (GPI) anchor addition > GPI pre-assembly > GPI N-acetylglucosamine transferase complex
